Escherichia fergusonii 22C057LT

Carbohydrate-active enzymes of this genome, by CAZy family (locus or protein name [GenBank protein]).
Taxonomy ID: 564
Lineage: cellular organisms; Bacteria; Pseudomonadati; Pseudomonadota; Gammaproteobacteria; Enterobacterales; Enterobacteriaceae; Escherichia
Glycoside Hydrolases (GH) in 42 proteins; GlycosylTransferases (GT) in 45 proteins; Carbohydrate Esterases (CE) in 4 proteins; Carbohydrate-Binding Modules (CBM) in 7 proteins

GH1 (4): Ef22C057LT_00390 [BES43562.1]; Ef22C057LT_31880 (BglA) [BES46711.1]; Ef22C057LT_09670 (AscB) [BES44490.1]; Ef22C057LT_41230 (BglB) [BES47646.1]
GH2 (1): Ef22C057LT_30840 (LacZ) [BES46607.1]
GH3 (2): Ef22C057LT_26700 (BglX) [BES46193.1]; Ef22C057LT_22840 (NagZ) [BES45807.1]
GH4 (2): Ef22C057LT_17840 (CelF) [BES45307.1]; Ef22C057LT_00210 [BES43544.1]
GH8 (1): Ef22C057LT_39030 (BcsZ) [BES47426.1]
GH13 (3): Ef22C057LT_39470 (MalS) [BES47470.1]; Ef22C057LT_04630 (TreC) [BES43986.1]; Ef22C057LT_16290 (AmyA) [BES45152.1]
GH23 (6): Ef22C057LT_10880 (MltF) [BES44611.1]; Ef22C057LT_45150 [BES48038.1]; Ef22C057LT_22230 (EmtA) [BES45746.1]; Ef22C057LT_06210 (SltY) [BES44144.1]; Ef22C057LT_02610 [BES43784.1]; Ef22C057LT_32450 (MltC) [BES46768.1]
GH23+CBM50+CBM50 (1): Ef22C057LT_08570 (MltD) [BES44380.1]
GH24 (2): Ef22C057LT_05660 [BES44089.1]; Ef22C057LT_45350 [BES48058.1]
GH25 (1): Ef22C057LT_26400 [BES46163.1]
GH31 (1): Ef22C057LT_00500 (YicI) [BES43573.1]
GH32 (1): Ef22C057LT_32600 [BES46783.1]
GH37 (2): Ef22C057LT_22200 (TreA) [BES45743.1]; Ef22C057LT_38890 [BES47412.1]
GH38 (1): Ef22C057LT_28120 (MngB) [BES46335.1]
GH73 (1): Ef22C057LT_23080 (FlgJ) [BES45831.1]
GH77 (1): Ef22C057LT_37690 (MalQ) [BES47292.1]
GH102 (1): Ef22C057LT_08710 (MltA) [BES44394.1]
GH103 (1): Ef22C057LT_09770 (MltB) [BES44500.1]
GH104 (1): Ef22C057LT_25210 [BES46044.1]
GH186 (2): Ef22C057LT_23380 (MdoG) [BES45861.1]; Ef22C057LT_19510 (OpgD) [BES45474.1]
GHnc (3): Ef22C057LT_39460 [BES47469.1]; Ef22C057LT_42770 [BES47800.1]; Ef22C057LT_22930 (YceG) [BES45816.1]
GT2 (11): Ef22C057LT_13930 (ArnC) [BES44916.1]; Ef22C057LT_23630 (PgaC) [BES45886.1]; Ef22C057LT_25960 (WcaE) [BES46119.1]; Ef22C057LT_39050 (BcsA) [BES47428.1]; Ef22C057LT_23370 (MdoH) [BES45860.1]; Ef22C057LT_39860 (WaaH) [BES47509.1]; Ef22C057LT_25700 [BES46093.1]; Ef22C057LT_25780 [BES46101.1]; Ef22C057LT_26000 (WcaA) [BES46123.1]; Ef22C057LT_38420 [BES47365.1]; Ef22C057LT_16240 [BES45147.1]
GT4 (8): Ef22C057LT_25910 (WcaI) [BES46114.1]; Ef22C057LT_00760 (RfaG) [BES43599.1]; Ef22C057LT_25850 (WcaL) [BES46108.1]; Ef22C057LT_00790 (WaaB) [BES43602.1]; Ef22C057LT_00840 [BES43607.1]; Ef22C057LT_23730 (CapU) [BES45896.1]; Ef22C057LT_25760 [BES46099.1]; Ef22C057LT_25980 (WcaC) [BES46121.1]
GT5 (1): Ef22C057LT_37910 (GlgA) [BES47314.1]
GT8 (2): Ef22C057LT_00810 (RfaJ) [BES43604.1]; Ef22C057LT_00800 (WaaO) [BES43603.1]
GT9 (3): Ef22C057LT_00750 (RfaQ) [BES43598.1]; Ef22C057LT_00860 (RfaC) [BES43609.1]; Ef22C057LT_00870 (RfaF) [BES43610.1]
GT19 (1): Ef22C057LT_08330 (LpxB) [BES44356.1]
GT20 (1): Ef22C057LT_15920 (OtsA) [BES45115.1]
GT26 (1): Ef22C057LT_40600 (WecG) [BES47583.1]
GT28 (1): Ef22C057LT_07410 (MurG) [BES44264.1]
GT30 (1): Ef22C057LT_00740 (WaaA) [BES43597.1]
GT35 (2): Ef22C057LT_37700 (MalP) [BES47293.1]; Ef22C057LT_37900 (GlgP) [BES47313.1]
GT51 (4): Ef22C057LT_08010 (MrcB) [BES44324.1]; Ef22C057LT_35870 (MtgA) [BES47110.1]; Ef22C057LT_37490 (MrcA) [BES47272.1]; Ef22C057LT_11700 (PbpC) [BES44693.1]
GT52 (1): Ef22C057LT_00780 [BES43601.1]
GT56 (1): Ef22C057LT_40620 (RffT) [BES47585.1]
GT73 (1): Ef22C057LT_00830 (WaaZ) [BES43606.1]
GT83 (1): Ef22C057LT_13900 (ArnT) [BES44913.1]
GT119 (2): Ef22C057LT_29090 (MrdB) [BES46432.1]; Ef22C057LT_07400 (FtsW) [BES44263.1]
GT120 (1): Ef22C057LT_40610 (WzyE) [BES47584.1]
GT121 (1): Ef22C057LT_00850 (RfaL) [BES43608.1]
GTnc (1): Ef22C057LT_31480 (NrfB) [BES46671.1]
CE4+GH153 (1): Ef22C057LT_23620 (PgaB) [BES45885.1]
CE8 (1): Ef22C057LT_27830 [BES46306.1]
CE9 (1): Ef22C057LT_28840 (NagA) [BES46407.1]
CE11 (1): Ef22C057LT_07470 (LpxC) [BES44270.1]
CBM34+GH13 (1): Ef22C057LT_30470 (MalZ) [BES46570.1]
CBM48+GH13 (2): Ef22C057LT_37930 (GlgX) [BES47316.1]; Ef22C057LT_37940 (GlgB) [BES47317.1]
CBM50 (3): Ef22C057LT_10100 (KbP) [BES44533.1]; Ef22C057LT_16760 (MepM) [BES45199.1]; Ef22C057LT_09320 [BES44455.1]